MapMan bin: Cell wall organisation > lignin > monolignol biosynthesis > caffeoyl shikimate esterase (CSE)
Species: Magnolia biondii
Database: MapMan bin assignment (PLAZA 5.0)
Identifier: 21.6.1.3
Parent bin: Cell wall organisation > lignin > monolignol biosynthesis

Genes assigned to this bin (1):
- MBI04_g33820_MAGBIO
